Organism: Trichophyton soudanense CBS 452.61. Proteins placed by automatic annotation (unreviewed entries).

Sub-pathway: D-ribose 5-phosphate from beta-D-ribopyranose
Step 2 of 2: ribokinase (EC 2.7.1.15). Genes: H105_04498 (A0A022XSQ2)
  D-ribose + ATP = D-ribose 5-phosphate + ADP + H(+) [RHEA:13697]

Pathway: D-ribose degradation (carbohydrate metabolism) in Trichophyton soudanense CBS 452.61.
